N(7)-methylguanine-tRNA biosynthesis in Luteimonas wenzhouensis

Class: tRNA modification. Proteins placed by automatic annotation (unreviewed entries).

Member: tRNA (guanine(46)-N(7))-methyltransferase (EC 2.1.1.33). Genes: trmB (FQY79_12650, A0A5C5TX30)
  guanosine(46) in tRNA + S-adenosyl-L-methionine = N(7)-methylguanosine(46) in tRNA + S-adenosyl-L-homocysteine [RHEA:42708]
